# Predicted complex WNT3-WNT3A
Organism: Homo sapiens
Complex Portal accession: CPX-10721

Components:
1. WNT3 (Proto-oncogene Wnt-3, UniProt P56703)
2. WNT3A (Protein Wnt-3a, UniProt P56704)

hu.MAP: huMAP3_14413.1
Evidence: machine learning method evidence used in automatic assertion (ECO:0008004)